alpha-Linolenic acid metabolism in unclassified Veillonellaceae (metagenomic species pangenome msp_0406)
Subsystem of Gut microbiome atlas model msp_0406, a genome-scale metabolic model of unclassified Veillonellaceae (metagenomic species pangenome msp_0406). It holds 6 reactions.
The model file names no subsystems; reactions are grouped by the subsystem or pathway that their identifiers have in BiGG, VMH, KEGG or MetaCyc, so a group may be only a fragment of its pathway.

1. rxn07679, EC 4.2.1.17, 4.2.1.74
   H2O + trans-2-Enoyl-OPC8-CoA => 3-Hydroxy-OPC8-CoA  (cytosol)

2. rxn07680, EC 1.1.1.35, 1.1.1.211
   NADH + H+ + 3-Oxo-OPC8-CoA => NAD + 3-Hydroxy-OPC8-CoA  (cytosol)

3. rxn07683, EC 4.2.1.17, 4.2.1.74
   H2O + trans-2-Enoyl-OPC6-CoA => 3-Hydroxy-OPC6-CoA  (cytosol)

4. rxn07684, EC 1.1.1.35, 1.1.1.211
   NADH + H+ + 3-Oxo-OPC6-CoA => NAD + 3-Hydroxy-OPC6-CoA  (cytosol)

5. rxn07687, EC 4.2.1.17, 4.2.1.74
   H2O + trans-2-Enoyl-OPC4-CoA => 3-Hydroxy-OPC4-CoA  (cytosol)

6. rxn07688, EC 1.1.1.35, 1.1.1.211
   NADH + H+ + 3-Oxo-OPC4-CoA => NAD + 3-Hydroxy-OPC4-CoA  (cytosol)